Lipoprotein biosynthesis (signal peptide cleavage) in Hymenobacter jejuensis

Class: Protein modification. Proteins placed by automatic annotation (unreviewed entries).

Other members. Genes: lspA (FHG12_08140, A0A5B7ZYI7)
